Lysine biosynthesis in Corallococcus coralloides DSM 2259

Genome GCF_000255295.1 (Myxococcota); 12 of 12 orthologous groups present.

- MetL1, Aspartate kinase (COG0527; EC 2.7.2.4): COCOR_RS00045 (WP_014392867.1, 818 aa), COCOR_RS12735 (WP_014395382.1, 397 aa), COCOR_RS23260 (WP_014397461.1, 425 aa), COCOR_RS32100 (WP_014399211.1, 837 aa)
  L-aspartate + ATP = 4-phospho-L-aspartate + ADP
- Asd, Aspartate-semialdehyde dehydrogenase (COG0136; EC 1.2.1.11): COCOR_RS24920 (WP_014397787.1, 362 aa), COCOR_RS27605 (WP_014398320.1, 343 aa)
  L-aspartate 4-semialdehyde + phosphate + NADP(+) = 4-phospho-L-aspartate + NADPH + H(+)
- DapA, 4-hydroxy-tetrahydrodipicolinate synthase (COG0329; EC 4.3.3.7): COCOR_RS32355 (WP_014399263.1, 295 aa)
  L-aspartate 4-semialdehyde + pyruvate = (2S,4S)-4-hydroxy-2,3,4,5-tetrahydrodipicolinate + H2O + H(+)
- DapB, 4-hydroxy-tetrahydrodipicolinate reductase (COG0289; EC 1.17.1.8): COCOR_RS32350 (WP_014399262.1, 272 aa)
  (1) (S)-2,3,4,5-tetrahydrodipicolinate + NAD(+) + H2O = (2S,4S)-4-hydroxy-2,3,4,5-tetrahydrodipicolinate + NADH + H(+). (2) (S)-2,3,4,5-tetrahydrodipicolinate + NADP(+) + H2O = (2S,4S)-4-hydroxy-2,3,4,5-tetrahydrodipicolinate + NADPH + H(+)
- DapD, Tetrahydrodipicolinate N-succinyltransferase (COG2171; EC 2.3.1.117): COCOR_RS36865 (WP_014400166.1, 275 aa)
  (S)-2,3,4,5-tetrahydrodipicolinate + succinyl-CoA + H2O = (S)-2-succinylamino-6-oxoheptanedioate + CoA
- AbgB, N-acetyldiaminopimelate deacetylase (COG1473; EC 3.5.1.47): COCOR_RS08180 (WP_014394485.1, 443 aa), COCOR_RS14160 (WP_014395658.1, 439 aa)
  N-acetyl-(2S,6S)-2,6-diaminopimelate + H2O = (2S,6S)-2,6-diaminopimelate + acetate
- DapF, Diaminopimelate epimerase (COG0253; EC 5.1.1.7): COCOR_RS12085 (WP_014395254.1, 283 aa)
  (2S,6S)-2,6-diaminopimelate = meso-2,6-diaminopimelate
- LysA, Diaminopimelate decarboxylase (COG0019; EC 4.1.1.20): COCOR_RS17220 (WP_202801715.1, 422 aa), COCOR_RS28480 (WP_014398496.1, 482 aa), COCOR_RS32360 (WP_014399264.1, 413 aa)
  meso-2,6-diaminopimelate + H(+) = L-lysine + CO2
- ARO8, 2-aminoadipate aminotransferase (COG1167; EC 2.6.1.39): COCOR_RS07980 (WP_014394444.1, 463 aa), COCOR_RS29695 (WP_014398732.1, 483 aa), COCOR_RS33570 (WP_014399507.1, 480 aa), COCOR_RS35930 (WP_014399978.1, 501 aa), COCOR_RS39100 (WP_014400606.1, 407 aa)
  L-2-aminoadipate + 2-oxoglutarate = 2-oxoadipate + L-glutamate
- LysX, LysW-2-aminoadipate ligase (COG0189; EC 6.3.2.43): COCOR_RS00130 (WP_014392883.1, 317 aa), COCOR_RS03865 (WP_014393621.1, 284 aa), COCOR_RS08575 (WP_014394566.1, 275 aa), COCOR_RS08680 (WP_014394587.1, 312 aa), COCOR_RS10285 (WP_014394898.1, 284 aa), COCOR_RS24865 (WP_014397776.1, 325 aa), COCOR_RS32400 (WP_014399272.1, 283 aa), COCOR_RS38180 (WP_014400424.1, 339 aa)
  [amino-group carrier protein]-C-terminal-L-glutamate + L-2-aminoadipate + ATP = [amino-group carrier protein]-C-terminal-N-(1,4-dicarboxybutan-1-yl)-L-glutamine + ADP + phosphate + H(+)
- Lys2b, 2-aminoadipate reductase (COG3320; EC 1.2.1.31): COCOR_RS07685 (WP_014394384.1, 1469 aa), COCOR_RS21865 (WP_014397186.1, 1460 aa), COCOR_RS25140 (WP_014397829.1, 389 aa), COCOR_RS33155 (WP_014399424.1, 1002 aa)
  (1) (S)-2-amino-6-oxohexanoate + NADP(+) + H2O = L-2-aminoadipate + NADPH + 2 H(+). (2) (S)-2-amino-6-oxohexanoate + NAD(+) + H2O = L-2-aminoadipate + NADH + 2 H(+)
- Saccharopine reductase, EC 1.5.1.10 (COG1748): COCOR_RS22875 (WP_014397384.1, 363 aa)
